Organism: Capsella grandiflora
Source: CgrandifloraCyc enzyme list, placed on PMN pathways by enzyme name (computationally predicted pathway/genome database)

Reaction steps:
1. acetyl-CoA + a [carboxyl-carrier protein dimer]-N6-carboxybiotinyl-L-lysine => malonyl-CoA + a [biotin carboxyl-carrier-protein dimer]-N6-biotinyl-L-lysine (EC 2.1.3.15)
   no enzyme is linked to this step in the database
2. malonyl-CoA + a soluble [acyl-carrier protein] => coenzyme A + a malonyl-[acp] (EC 2.3.1.39)
   enzyme: [acyl-carrier-protein] S-malonyltransferase, encoded by Cagra.4329s0003
3. acetyl-CoA + a malonyl-[acp] + H+ => an acetoacetyl-[acp] + coenzyme A + CO2 (EC 2.3.1.180)
   enzyme: beta-ketoacyl-ACP synthase, encoded by Cagra.20883s0001

Genes (2): Cagra.4329s0003, Cagra.20883s0001

The pathway described above is: fatty acid biosynthesis initiation I

Identifier: PWY-4381
Synonyms: de novo fatty acid biosynthesis, initial reactions; fatty acid biosynthesis initiation (bacteria and plants)
Pathway class: Fatty Acid Biosynthesis Initiation
Part of: superpathway of fatty acid biosynthesis II (plant)
Linked pathways: an acetoacetyl-[acp] -> palmitate biosynthesis II (bacteria and plants) -> fatty acid elongation -- saturated; acetyl-CoA -> pyruvate decarboxylation to acetyl CoA
Evidence in the reference record: experimental

Summary (from the reference record of this pathway):
Plant fatty acids are synthesized mainly in leaf mesophyll cells, seeds, and oil-accumulating fruits. The process occurs mainly in plastids, although mitochondria are also capable of synthesizing fatty acids [PMID 14660674]. The initial condensation of an acetyl group and a malonyl group to give rise to acetoacetyl-ACP is carried out by the condensing enzyme β-ketoacyl-[acp] synthase III. This plant enzyme specifically uses a malonyl-[acp] and acetyl-CoA. There is no evidence for the existence of a other enzymes capable of using acetyl-ACP, as seen in bacteria (see superpathway of fatty acid biosynthesis initiation) [PMID 12624762]. acetyl-CoA carboxylase complex is the controlling point for the flux of carbon into lipids. It is a biotin-containing multi-enzyme complex with two activities, biotin carboxylase and carboxyl transferase, catalyzing two half reactions condensing HCO3- with acetyl-CoA to yield malonyl-CoA: 1) a [biotin carboxyl-carrier-protein dimer]-N6-biotinyl-L-lysine + hydrogen carbonate + ATP => phosphate + a [carboxyl-carrier protein dimer]-N6-carboxybiotinyl-L-lysine + ADP + H+ (biotin carboxylase) 2) acetyl-CoA + a [carboxyl-carrier protein dimer]-N6-carboxybiotinyl-L-lysine => malonyl-CoA + a [biotin carboxyl-carrier-protein dimer]-N6-biotinyl-L-lysine (carboxyl transferase) Plants generally have two isoforms of acetyl-CoA carboxylase, the heteromeric form and the homomeric form. The heteromeric form (seen here) is plastid-localized and is involved in fatty acid biosynthesis. The homomeric form is cytosolic and is involved in very-long-chain fatty acid biosynthesis and synthesis of flavonoids.
